Serotonin biosynthesis in Takifugu flavidus

Class: Aromatic compound metabolism. Proteins placed by automatic annotation (unreviewed entries).

Sub-pathway: serotonin from L-tryptophan
Step 1 of 2: tryptophan 5-monooxygenase (EC 1.14.16.4). Genes: D4764_13G0006460 (A0A5C6P841)
  (6R)-L-erythro-5,6,7,8-tetrahydrobiopterin + L-tryptophan + O2 = 5-hydroxy-L-tryptophan + (4aS,6R)-4a-hydroxy-L-erythro-5,6,7,8-tetrahydrobiopterin [RHEA:16709]
